Organism: Novosphingobium ginsenosidimutans. Proteins placed by automatic annotation (unreviewed entries).

Sub-pathway: 5-phospho-alpha-D-ribose 1-diphosphate from D-ribose 5-phosphate (route I)
Step 1 of 1: ribose-phosphate diphosphokinase (EC 2.7.6.1). Genes: prs (FRF71_06920, A0A5B8S643)
  D-ribose 5-phosphate + ATP = 5-phospho-alpha-D-ribose 1-diphosphate + AMP + H(+) [RHEA:15609]

Pathway: 5-phospho-alpha-D-ribose 1-diphosphate biosynthesis (metabolic intermediate biosynthesis) in Novosphingobium ginsenosidimutans.
